One subsystem of EMBL GEMs Azotobacter chroococcum NCIMB 8003, a genome-scale metabolic model of Azotobacter chroococcum NCIMB 8003: 4 reactions.
The model file names no subsystems; reactions are grouped by the subsystem or pathway that their identifiers have in BiGG, VMH, KEGG or MetaCyc, so a group may be only a fragment of its pathway.

1. FAO10
   ATP + 9 CoA + 7 FAD + 8 H2O + 8 NAD+ + Octadecenoate (n-C18:1) → 9 Acetyl-CoA + AMP + 7 FADH2 + 8 H+ + 8 NADH + Diphosphate  (cytosol)

2. FAO11
   ATP + 8 CoA + 6 FAD + 7 H2O + Hexadecenoate (n-C16:1) + 7 NAD+ → 8 Acetyl-CoA + AMP + 6 FADH2 + 7 H+ + 7 NADH + Diphosphate  (cytosol)

3. PLIPA1E160, EC 3.1.1.32
   H2O + Phosphatidylethanolamine (dihexadecanoyl, n-C16:0) → 2-Acyl-sn-glycero-3-phosphoethanolamine (n-C16:0) + H+ + Hexadecanoate (n-C16:0)  (cytosol)

4. PLIPA1E180, EC 3.1.1.32
   H2O + Phosphatidylethanolamine (dioctadecanoyl, n-C18:0) → 2-Acyl-sn-glycero-3-phosphoethanolamine (n-C18:0) + H+ + Octadecanoate (n-C18:0)  (cytosol)

Subsystem: Fatty Acid Metabolism